# Nutrient uptake > nitrogen assimilation > nitrate uptake system > regulatory factor (NRT3)

Organism: Durio zibethinus
Source: MapMan bin assignment (PLAZA 5.0)

Genes assigned to this bin (1):
- Duzib205G0131

Identifier: 25.1.2.6
Parent bin: Nutrient uptake > nitrogen assimilation > nitrate uptake system
